Riboflavin biosynthesis in Pseudohaemophilus paraphrohaemolyticus

Class: Cofactor biosynthesis. Proteins placed by automatic annotation (unreviewed entries).

Sub-pathway: 2-hydroxy-3-oxobutyl phosphate from D-ribulose 5-phosphate
Step 1 of 1: 3,4-dihydroxy-2-butanone-4-phosphate synthase (EC 4.1.99.12); GTP cyclohydrolase II (EC 3.5.4.25). Genes: ribBA (DPV92_00050, A0A369ZWF0)
  D-ribulose 5-phosphate = (2S)-2-hydroxy-3-oxobutyl phosphate + formate + H(+) [RHEA:18457]
  GTP + 4 H2O = 2,5-diamino-6-hydroxy-4-(5-phosphoribosylamino)-pyrimidine + formate + 2 phosphate + 3 H(+) [RHEA:23704]

Sub-pathway: 5-amino-6-(D-ribitylamino)uracil from GTP
Step 2 of 4: diaminohydroxyphosphoribosylaminopyrimidine deaminase (EC 3.5.4.26); 5-amino-6-(5-phosphoribosylamino)uracil reductase (EC 1.1.1.193). Genes: ribD (DPV92_00065, A0A369ZPR9)
  2,5-diamino-6-hydroxy-4-(5-phosphoribosylamino)-pyrimidine + H2O + H(+) = 5-amino-6-(5-phospho-D-ribosylamino)uracil + NH4(+) [RHEA:21868]
  5-amino-6-(5-phospho-D-ribitylamino)uracil + NADP(+) = 5-amino-6-(5-phospho-D-ribosylamino)uracil + NADPH + H(+) [RHEA:17845]

Sub-pathway: riboflavin from 2-hydroxy-3-oxobutyl phosphate and 5-amino-6-(D-ribitylamino)uracil
Step 1 of 2: 6,7-dimethyl-8-ribityllumazine synthase (EC 2.5.1.78). Genes: ribH (DPV92_00045, A0A369ZUF7)
  (2S)-2-hydroxy-3-oxobutyl phosphate + 5-amino-6-(D-ribitylamino)uracil = 6,7-dimethyl-8-(1-D-ribityl)lumazine + phosphate + 2 H2O + H(+) [RHEA:26152]
